Organism: Pseudoroseicyclus tamaricis. Proteins placed by automatic annotation (unreviewed entries).

Sub-pathway: pyridoxal 5'-phosphate from pyridoxine 5'-phosphate
Step 1 of 1: pyridoxal 5'-phosphate synthase (EC 1.4.3.5). Genes: pdxH (GZA08_08305, A0A6B2JWE6)
  pyridoxine 5'-phosphate + O2 = pyridoxal 5'-phosphate + H2O2 [RHEA:15149]
  pyridoxamine 5'-phosphate + O2 + H2O = pyridoxal 5'-phosphate + H2O2 + NH4(+) [RHEA:15817]

Pathway: pyridoxal 5'-phosphate salvage (cofactor metabolism) in Pseudoroseicyclus tamaricis.
